Sesquiterpenoid and triterpenoid biosynthesis - Bradyrhizobium barranii subsp. barranii
KEGG pathway bban00909
Organism: Bradyrhizobium barranii subsp. barranii (Prokaryotes > Bacteria > Alphaproteobacteria > Bradyrhizobium)
Derived from the reference map by orthology, which does not show that the pathway is active here.
Class: Metabolism > Metabolism of terpenoids and polyketides

Reactions:
Squalene <=> Diploptene (R07322, EC 5.4.99.17). Catalysed by squalene-hopene/tetraprenyl-beta-curcumene cyclase: shc (J4G43_017135).
Squalene => Diplopterol. Squalene + H2O <=> Diplopterol (R07323, EC 4.2.1.129). Catalysed by squalene-hopene/tetraprenyl-beta-curcumene cyclase: shc.
